AGORA2 Porphyromonas uenonis DSM 23387: Thiamine metabolism
Organism: Porphyromonas uenonis DSM 23387
6 reactions and 6 genes.
Reactions are grouped by the subsystem they have in other AGORA2 strains.

1. 4-amino-5-hydroxymethyl-2-methylpyrimidine synthetase (AHMMPS)
   5-amino-1-(5-phospho-D-ribosyl)imidazole + H2O => 4-Amino-5-hydroxymethyl-2-methylpyrimidine + glycolaldehyde + 0.5 O2 + phosphate  (cytoplasm)
   Genes: g.242244.CDS.1447

2. thiazole phosphate synthesis (THZPSN)
   ATP + L-cysteine + 1-deoxy-D-xylulose 5-phosphate + L-tyrosine => 4-Hydroxy-benzyl alcohol + 4-Methyl-5-(2-phosphoethyl)-thiazole + L-alanine + AMP + CO2 + H2O + H+ + Diphosphate  (cytoplasm)
   Genes: unknown gene and g.242244.CDS.1133 and unknown genes and g.242244.CDS.1239

3. thiamine-phosphate diphosphorylase (TMPPP), EC 2.5.1.3
   2-Methyl-4-amino-5-hydroxymethylpyrimidine diphosphate + 4-Methyl-5-(2-phosphoethyl)-thiazole + H+ => Diphosphate + Thiamin monophosphate  (cytoplasm)
   Genes: g.242244.CDS.1468

4. thiamine-phosphate kinase (TMPK), EC 2.7.4.16
   ATP + Thiamin monophosphate => ADP + Thiamine diphosphate  (cytoplasm)
   Genes: g.242244.CDS.1698

5. thiamine kinase (TMK), EC 2.7.1.89
   ATP + Thiamin => ADP + H+ + Thiamin monophosphate  (cytoplasm)

6. thiaminase (TMN), EC 3.5.99.2
   H2O + Thiamin => 4-Amino-5-hydroxymethyl-2-methylpyrimidine + 4-Methyl-5-(2-hydroxyethyl)-thiazole + H+  (cytoplasm)
   Genes: g.242244.CDS.360